RNA biosynthesis > RNA polymerase II-dependent transcription > transcription co-activation > MEDIATOR complex > regulatory kinase module > component MED13
Brassica napus, MapMan bin assignment (PLAZA 5.0)

Identifier: 15.3.4.4.4.2
Parent bin: RNA biosynthesis > RNA polymerase II-dependent transcription > transcription co-activation > MEDIATOR complex > regulatory kinase module

Genes assigned to this bin (4):
A05p17530, A06p00260, C06p10270, C06p15980
